# maker-scaffold10979-augustus-gene-0.4 targets (part 2 of 2)

Organism: Castanea mollissima
Source: PlantRegMap

Genes with the motif in their promoter, continued:
g69878, g13107, maker-scaffold31775-snap-gene-0.3, maker-scaffold00317-augustus-gene-0.41, maker-scaffold02152-augustus-gene-0.14, g47088, g49489, g11007, g77875, g22524, snap_masked-scaffold09318-abinit-gene-0.11, g11154, g53821, g5753, g21691, g32441, maker-scaffold00819-augustus-gene-0.46, g46439, g7492, maker-scaffold00276-snap-gene-1.9, g47520, g62359, g45157, maker-scaffold08982-snap-gene-0.10, g40487,
g11894, maker-scaffold05498-augustus-gene-0.12, g53962, snap_masked-scaffold06259-abinit-gene-0.12, g28105, augustus_masked-scaffold00369-abinit-gene-0.4, snap_masked-scaffold00557-abinit-gene-1.11, g17153, maker-scaffold00200-snap-gene-1.6, g3666, maker-scaffold00487-augustus-gene-0.33, g78278, g61831, maker-scaffold02182-snap-gene-0.23, g30568, g77586, g41076, g68651, g79058, augustus_masked-scaffold22782-abinit-gene-0.0, g53069, snap_masked-scaffold32406-abinit-gene-0.1, g20160, g63693, g65130,
g9340, g47284, snap_masked-scaffold04489-abinit-gene-0.18, g38755, g29651, g70332, g68891, g20882, g48703, g45347, augustus_masked-scaffold06619-abinit-gene-0.0, g4871, g29669, maker-scaffold00863-snap-gene-0.34, augustus_masked-scaffold02034-abinit-gene-0.6, g44371, g32692, g42306, snap_masked-scaffold00528-abinit-gene-0.23, g37945, g70818, maker-scaffold08816-augustus-gene-0.11, g5857, g50907, g9423,
g6134, maker-scaffold02730-augustus-gene-0.31, g36449, maker-scaffold01935-snap-gene-0.30, g22090, maker-scaffold00104-snap-gene-0.34, g53720, g21477, g16748, maker-scaffold06021-snap-gene-0.7, g2446, maker-scaffold00528-snap-gene-0.38, g69026, g55997, maker-scaffold02393-snap-gene-0.27, maker-scaffold01949-snap-gene-0.27, maker-scaffold00633-augustus-gene-0.42, g20473, maker-scaffold02108-augustus-gene-0.17, g8159, g74402, snap_masked-scaffold13121-abinit-gene-0.2, g49675, maker-scaffold03805-augustus-gene-0.19, augustus_masked-scaffold18905-abinit-gene-0.0,
augustus_masked-scaffold05295-abinit-gene-0.0, maker-scaffold19633-augustus-gene-0.4, g77548, maker-scaffold20168-augustus-gene-0.5, g14271, snap_masked-scaffold04124-abinit-gene-0.13, g51400, maker-scaffold00010-snap-gene-0.38, g16521, g55363, maker-scaffold03258-augustus-gene-0.20, g51417, g33206, g69492, snap_masked-scaffold11611-abinit-gene-0.5, g20545, maker-scaffold02057-snap-gene-0.32, g8770, g7105, g9326, augustus_masked-scaffold01764-abinit-gene-0.0, g32610, g54216, snap_masked-scaffold17836-abinit-gene-0.5, g75281,
augustus_masked-scaffold03219-abinit-gene-0.0, g45659, maker-scaffold05133-snap-gene-0.24, maker-scaffold00285-snap-gene-0.39, maker-scaffold02983-snap-gene-0.19, g11345, g77011, g61066, g31192, g77825, g77925, g45279, g33942, g55197, g61207, g43691, augustus_masked-scaffold05621-abinit-gene-0.1, g15397, g53035, g14253, g14029, g50873, g41924, maker-scaffold11462-augustus-gene-0.10, augustus_masked-scaffold07951-abinit-gene-0.4,
g32404, g18665, g75797, g4665, maker-scaffold10651-snap-gene-0.8, g76076, g6082, augustus_masked-scaffold04812-abinit-gene-0.4, g49145, augustus_masked-scaffold33997-abinit-gene-0.0, g66605, g3262, g76312, g25419, g60594, g57104, g364, g20124, maker-scaffold03928-snap-gene-0.21, g58383, maker-scaffold16570-snap-gene-0.7, maker-scaffold00437-augustus-gene-0.31, g19858, g12231, maker-scaffold14113-snap-gene-0.5,
g57645, maker-scaffold25550-snap-gene-0.2, g36177, maker-scaffold02703-augustus-gene-0.15, maker-scaffold07854-snap-gene-0.22, g4571, g73186, maker-scaffold00318-augustus-gene-1.24, g27150, g39950, g39548, g6492, g33170, maker-scaffold02137-augustus-gene-0.19, g70163, g29325, maker-scaffold07039-snap-gene-0.17, maker-scaffold02027-augustus-gene-0.36, g59210, g66114, g63321, g52094, g26834, maker-scaffold04070-snap-gene-0.13, g67076,
augustus_masked-scaffold24805-abinit-gene-0.0, g47722, maker-scaffold03339-snap-gene-0.18, g50429, g60147, snap_masked-scaffold02550-abinit-gene-0.19, g58496, g56386, g63056, g15242, g60524, g62296, g56994, maker-scaffold02539-augustus-gene-0.16, g79685, maker-scaffold06979-snap-gene-0.16, maker-scaffold00101-augustus-gene-1.36, g15080, g43414, g44660, g66374, maker-scaffold06925-snap-gene-0.10, g45590, snap_masked-scaffold00188-abinit-gene-0.21, g27449,
g53790, maker-scaffold06156-augustus-gene-0.9, g79474, g28505, g40107, g40672, g7577, augustus_masked-scaffold35028-abinit-gene-0.2, g44336, maker-scaffold01034-snap-gene-0.35, g69324, g60231, g8610, g39379, g58275, g38422, maker-scaffold00591-snap-gene-0.60, g922, maker-scaffold20079-augustus-gene-0.2, g59772, g21422, g40167, g46967, g51989, g64965,
g6313, g74413, g52469, g8741, g34672, g36727, g8580, g22714, maker-scaffold19960-augustus-gene-0.2, g27050, g14783, g19799, g69354, g6042, g1146, g15034, maker-scaffold05982-snap-gene-0.22, g71372, g32306, g14469, g45811, g16230, g11352, g65880, maker-scaffold06488-snap-gene-0.11,
g42854, g14612, maker-scaffold01966-snap-gene-0.34, maker-scaffold15439-snap-gene-0.3, g33413, g42874, g25950, g54046, g62455, augustus_masked-scaffold05058-abinit-gene-0.7, g12006, g67990, g22431, g3385, maker-scaffold01506-augustus-gene-0.29, g74718, maker-scaffold00733-snap-gene-0.51, maker-scaffold01175-snap-gene-0.34, g2774, g12319, g67917, g3113, g70556, g61814, g65171,
g16628, g22433, g31583, g36711, g42073, maker-scaffold03257-snap-gene-0.25, g73000, maker-scaffold04952-augustus-gene-0.21, g66474, maker-scaffold01366-snap-gene-0.29, g7887, snap_masked-scaffold02287-abinit-gene-0.13, g8993, g18741, g12804, augustus_masked-scaffold18003-abinit-gene-0.0, g29031, g43250, g42349, g72162, augustus_masked-scaffold01037-abinit-gene-0.16, g22756, g25474, g57829, maker-scaffold05025-snap-gene-0.20,
g72555, snap_masked-scaffold19992-abinit-gene-0.3, g40741, maker-scaffold39445-snap-gene-0.3, maker-scaffold13828-augustus-gene-0.5, maker-scaffold00483-augustus-gene-0.31, g19458, augustus_masked-scaffold06534-abinit-gene-0.8, g57090, g21457, maker-scaffold10673-augustus-gene-0.10, g51882, maker-scaffold01273-snap-gene-0.37, g8108, maker-scaffold00063-snap-gene-0.34, snap_masked-scaffold16324-abinit-gene-0.3, g22424, maker-scaffold03923-snap-gene-0.15, maker-scaffold10003-augustus-gene-0.12, g8631, g38216, g5260, maker-scaffold14006-augustus-gene-0.3, maker-scaffold10229-snap-gene-0.7, g77318,
g43387, maker-scaffold11651-snap-gene-0.9, maker-scaffold05734-augustus-gene-0.16, maker-scaffold00050-snap-gene-1.61, maker-scaffold08538-augustus-gene-0.11, augustus_masked-scaffold27739-abinit-gene-0.1, maker-scaffold00486-snap-gene-0.46, maker-scaffold13927-snap-gene-0.9, g24319, g18596, g31042, maker-scaffold02173-snap-gene-0.28, g19508, maker-scaffold09047-augustus-gene-0.2, g18905, g29001, g36586, g48499, maker-scaffold00057-augustus-gene-1.54, g17308, g11582, g41113, g24058, g2046, g14681,
maker-scaffold02699-snap-gene-0.18, g2773, g25306, g24391, g34020, g10898, g69883, g10847, g45564, g1214, g37587, maker-scaffold10439-snap-gene-0.9, g33412, g24276, augustus_masked-scaffold10514-abinit-gene-0.0, g14661, g56294, maker-scaffold02443-augustus-gene-0.23, g49072, g58969, g67585, g19718, maker-scaffold00387-augustus-gene-0.19, g79430, g17307,
g50336, g1483, augustus_masked-scaffold13334-abinit-gene-0.0, maker-scaffold02382-augustus-gene-0.24, maker-scaffold27214-augustus-gene-0.3, g16139, g25816, g50801, snap_masked-scaffold04387-abinit-gene-0.14, g31672, g3584, g57609, g60244, maker-scaffold03245-snap-gene-0.12, g12487, g24413, g4624, maker-scaffold03992-snap-gene-0.6, g26556, maker-scaffold00913-snap-gene-0.38, g74114, snap_masked-scaffold02102-abinit-gene-0.16, augustus_masked-scaffold00050-abinit-gene-0.10, g77305, g1169,
g7933, g46109, g43520, g28333, g30491, maker-scaffold16890-augustus-gene-0.1, g10494, g9010, maker-scaffold04153-snap-gene-0.15, g54760, g40080, maker-scaffold00848-snap-gene-0.42, g28921, maker-scaffold00878-augustus-gene-0.35, maker-scaffold04619-augustus-gene-0.25, g18190, g55206, g6510, g22667, g22175, g48693, g67907, g42090, g5677, snap_masked-scaffold16279-abinit-gene-0.3,
g18567, g77655, maker-scaffold10062-snap-gene-0.11, g50967, g19811, g74395, g67902, maker-scaffold12242-snap-gene-0.7, maker-scaffold01446-snap-gene-0.46, g60794, maker-scaffold04102-augustus-gene-0.32, g52383, g1305, g42756, g2379, g64104, g52665, snap_masked-scaffold08391-abinit-gene-0.6, g76959, g10725, g56282, g47449, maker-scaffold27374-augustus-gene-0.2, maker-scaffold07175-augustus-gene-0.11, g76577,
g61723, g67071, g882, g77208, g65097, g45899, g63573, g56083, g40929, g58010, g4360, g11475, g9273, g24965, g60722, g9037, g11423, g57489, g19959, g49606, g42806, g35647, g17659, g60983, g28664,
g8318, g45329, snap_masked-scaffold02219-abinit-gene-0.22, g60232, g44919, g47107, snap_masked-scaffold14406-abinit-gene-0.2, snap_masked-scaffold21572-abinit-gene-0.2, g68520, g39454, g44008, g55605, g13696, augustus_masked-scaffold15637-abinit-gene-0.0, g32591, g26765, g20306, g20045, g30946, snap_masked-scaffold05728-abinit-gene-0.6, g30693, maker-scaffold00818-snap-gene-0.61, g51532, g34069, augustus_masked-scaffold11090-abinit-gene-0.3,
g48496, g53509, snap_masked-scaffold32471-abinit-gene-0.1, snap_masked-scaffold09705-abinit-gene-0.4, g49751, g12916, augustus_masked-scaffold09883-abinit-gene-0.1, g12739, augustus_masked-scaffold01314-abinit-gene-0.3, g74400, g50465, maker-scaffold02710-augustus-gene-0.16, g22121, snap_masked-scaffold15797-abinit-gene-0.9, g49615, g68562, g4367, g43116, g6183, g69493, g55471, maker-scaffold00750-augustus-gene-0.22, g54826, g17489, g60059,
g56565, augustus_masked-scaffold06301-abinit-gene-0.2, g11160, maker-scaffold04049-augustus-gene-0.18, maker-scaffold16081-augustus-gene-0.6, g40858, g15379, g18308, maker-scaffold12542-snap-gene-0.8, g17016, g34599, g27943, g1911, maker-scaffold10856-augustus-gene-0.10, snap_masked-scaffold01911-abinit-gene-0.23, g58431, g330, g64773, maker-scaffold00214-augustus-gene-0.37, g63417, g38777, g61999, g76420, g27585, g12675,
g75199, g15680, g8831, g54803, g11018, g40474, g13152, g38239, g70032, g14715, maker-scaffold02115-augustus-gene-0.17, g45571, augustus_masked-scaffold08173-abinit-gene-0.1, g47721, maker-scaffold03463-augustus-gene-0.16, g78846, g7430, maker-scaffold10657-snap-gene-0.6, maker-scaffold15005-augustus-gene-0.5, g22488, g785, g66199, g53866, g64442, g63725,
augustus_masked-scaffold03557-abinit-gene-0.3, g32895, maker-scaffold01097-snap-gene-0.45, g23109, g62453, g42734, g1271, g2682, g34896, g43790, augustus_masked-scaffold01272-abinit-gene-0.3, g74843, g29789, augustus_masked-scaffold01679-abinit-gene-0.12, maker-scaffold08585-augustus-gene-0.2, g45654, augustus_masked-scaffold02219-abinit-gene-0.1, g1414, g6293, maker-scaffold00563-augustus-gene-0.18, g33539, g26067, g34320, g53515, g53244,
g34872, g27483, g56865, g65528, maker-scaffold01207-augustus-gene-0.37, g64377, g21877, g60810, g59942, g49676, g12498, g3267, g9699, g21231, g17549, g29639, g59691, maker-scaffold04039-augustus-gene-0.15, g5573, g19283, g17565, g15511, g34286, g69491, augustus_masked-scaffold00870-abinit-gene-0.7,
g14737, g57181, g43739, g2021, g16400, g73527, g33779, maker-scaffold05734-augustus-gene-0.15, g61079, maker-scaffold06798-augustus-gene-0.3, g24821, maker-scaffold05838-augustus-gene-0.2, g7337, g2978, g25483, g50314, augustus_masked-scaffold04347-abinit-gene-0.4, g4722, g62414, maker-scaffold02022-augustus-gene-0.19, g36270, g67906, g65025, maker-scaffold25778-snap-gene-0.2, maker-scaffold06234-augustus-gene-0.13,
maker-scaffold06558-snap-gene-0.14, g15679, g30157, g40381, maker-scaffold06503-snap-gene-0.17, maker-scaffold00400-augustus-gene-0.46, g62376, augustus_masked-scaffold00930-abinit-gene-0.13, augustus_masked-scaffold01020-abinit-gene-0.4, g51010, g48285, g76355, g2687, g38109, g60972, g13694, g29840, maker-scaffold23546-snap-gene-0.4, snap_masked-scaffold01029-abinit-gene-0.21, maker-scaffold35216-augustus-gene-0.2, maker-scaffold01326-snap-gene-0.28, g40097, maker-scaffold02251-augustus-gene-0.25, g36547, g7389,
maker-scaffold07614-augustus-gene-0.14, g51970, g74024, g23581, maker-scaffold14599-augustus-gene-0.4, g15763, g56200, g77985, g8031, g33715, g10493, g39969, g69975, g24725, g9832, g1655, g12911, g1024, g32023, maker-scaffold01795-augustus-gene-0.30, maker-scaffold14053-augustus-gene-0.7, augustus_masked-scaffold38732-abinit-gene-0.0, g36205, g38495, maker-scaffold10149-augustus-gene-0.8,
g48719, g60279, maker-scaffold02417-augustus-gene-0.20, g13885, g76886, g16877, g26709, g14241, g29462, augustus_masked-scaffold04365-abinit-gene-0.0, g16997, g67157, g30798, maker-scaffold11462-augustus-gene-0.9, g30113, g75811, g12158, g22790, g17475, g54450, g11250, g64179, g5930, g39191, g32018,
maker-scaffold15254-snap-gene-0.3, maker-scaffold15074-augustus-gene-0.3, augustus_masked-scaffold06808-abinit-gene-0.4, g21090, g1139, g46926, g56742, g644, g67123, maker-scaffold01532-augustus-gene-0.22, maker-scaffold01696-snap-gene-0.40, g15102, g14017, g41717, g38713, maker-scaffold02691-augustus-gene-0.20, g19444, augustus_masked-scaffold03107-abinit-gene-0.1, augustus_masked-scaffold03149-abinit-gene-0.2, augustus_masked-scaffold00534-abinit-gene-0.10, g74085, g3017, g24657, g13225, snap_masked-scaffold04584-abinit-gene-0.6,
maker-scaffold07630-augustus-gene-0.11, augustus_masked-scaffold22211-abinit-gene-0.0, g43503, g7028, maker-scaffold03626-augustus-gene-0.22, g73590, maker-scaffold00255-augustus-gene-0.40, g54240, g44612, g51201, g76396, g9271, g27736, g1832, g65624, g66930, g23561, g18553, g78023, maker-scaffold01512-snap-gene-0.32, g73417, maker-scaffold01100-snap-gene-0.37, augustus_masked-scaffold34679-abinit-gene-0.0, maker-scaffold06331-snap-gene-0.21, g5033,
g40500, g67600, maker-scaffold00226-snap-gene-0.56, g23219, g49278, g17161, g27990, g5108, g3060, g50232, maker-scaffold06262-snap-gene-0.13, g41718, g21577, augustus_masked-scaffold30638-abinit-gene-0.1, g70600, g47793, augustus_masked-scaffold16289-abinit-gene-0.2, g22385, g16155, maker-scaffold00592-snap-gene-1.10, g57133, g12358, augustus_masked-scaffold01167-abinit-gene-0.1, snap_masked-scaffold00904-abinit-gene-0.33, maker-scaffold34174-augustus-gene-0.3,
maker-scaffold03500-augustus-gene-0.21, g60030, g27597, maker-scaffold07854-snap-gene-0.23, g29595, g28541, g30183, g33980, maker-scaffold00038-snap-gene-1.31, maker-scaffold01896-augustus-gene-0.20, g12217, maker-scaffold00759-snap-gene-0.63, g7983, g40669, g11758, maker-scaffold05778-snap-gene-0.15, g32607, g11872, augustus_masked-scaffold00636-abinit-gene-0.9, g53565, g52689, g59149, g30753, augustus_masked-scaffold02724-abinit-gene-0.0, g68875,
g2488, g67918, g16614, maker-scaffold00503-augustus-gene-1.13, maker-scaffold05190-snap-gene-0.18, g41459, g2815, g27443, maker-scaffold06462-augustus-gene-0.9, g9325, g52267, augustus_masked-scaffold01468-abinit-gene-0.5, g12134, maker-scaffold01455-snap-gene-0.43, g43428, maker-scaffold00310-augustus-gene-0.41, g68349, g61070, maker-scaffold08150-augustus-gene-0.14, snap_masked-scaffold10168-abinit-gene-0.9, g77743, augustus_masked-scaffold04900-abinit-gene-0.13, maker-scaffold00748-snap-gene-0.41, g5009, g60982,
maker-scaffold00738-augustus-gene-0.31, maker-scaffold04230-snap-gene-0.20, maker-scaffold08553-snap-gene-0.14, g11783, g9933, g68293, g74315, maker-scaffold01364-snap-gene-0.46, g63043, g12915, g53469, g53133, maker-scaffold38747-snap-gene-0.2, snap_masked-scaffold11634-abinit-gene-0.3, g62768, maker-scaffold15072-snap-gene-0.8, g44719, g40611, g68903, g11455, g15454, g42994, maker-scaffold28144-snap-gene-0.1, maker-scaffold03879-augustus-gene-0.17, maker-scaffold01737-snap-gene-0.35,
g44641, maker-scaffold10852-snap-gene-0.15, g69600, g50313, g60782, g72899, g30127, g29294, augustus_masked-scaffold02591-abinit-gene-0.3, g65297, g32231, g21744, maker-scaffold16751-snap-gene-0.7, g36035, augustus_masked-scaffold18135-abinit-gene-0.0, g592, snap_masked-scaffold18001-abinit-gene-0.2, g25484, augustus_masked-scaffold01605-abinit-gene-0.10, g23582, g17366, g68990, augustus_masked-scaffold36819-abinit-gene-0.0, augustus_masked-scaffold01823-abinit-gene-0.5, g9546,
g38836, maker-scaffold11226-augustus-gene-0.11, maker-scaffold02272-augustus-gene-0.37, maker-scaffold02132-augustus-gene-0.23, g15518, g74464, maker-scaffold08371-snap-gene-0.7, g61018, g59162, g31673, g24712, g44354, g12162, g40930, g5082, g47111, g75137, g39971, g13963, g25689, g22485, g16253, g50177, g67275, g27737,
augustus_masked-scaffold00821-abinit-gene-0.6, g69464, augustus_masked-scaffold06153-abinit-gene-0.3, g37016, g42216, g67098, g48866, maker-scaffold00027-augustus-gene-0.29, g16695, g32934, g63732, g29354, maker-scaffold08364-snap-gene-0.15, g70999, g68072, maker-scaffold04387-snap-gene-0.18, maker-scaffold18391-snap-gene-0.7, maker-scaffold00396-augustus-gene-0.30, g45750, maker-scaffold00223-snap-gene-0.22, g50723, g29870, g46776, maker-scaffold16379-augustus-gene-0.2, g41072,
g7700, g69873, g21901, g13342, snap_masked-scaffold21616-abinit-gene-0.2, g24410, g69614, maker-scaffold03365-snap-gene-0.25, g43066, augustus_masked-scaffold00552-abinit-gene-0.1, g66743, g72484, g2347, g3648, g55512, g39333, g56903, g8251, maker-scaffold18672-augustus-gene-0.4, augustus_masked-scaffold21188-abinit-gene-0.1, g37658, maker-scaffold03507-augustus-gene-0.24, augustus_masked-scaffold15292-abinit-gene-0.0, g62846, g39136,
g25166, g47427, g36110, g10924, augustus_masked-scaffold07365-abinit-gene-0.0, maker-scaffold00857-augustus-gene-0.44, g56411, maker-scaffold08813-snap-gene-0.8, g27683, g19988, g42396, maker-scaffold10109-snap-gene-0.15, g40831, g2112, maker-scaffold09832-snap-gene-0.7, g61453, g13471, g71680, g11320, snap_masked-scaffold13774-abinit-gene-0.12, g20743, g35680, maker-scaffold02551-augustus-gene-0.30, g53058, maker-scaffold07949-snap-gene-0.12,
g11952, g9294, g62018, augustus_masked-scaffold08702-abinit-gene-0.2, maker-scaffold19275-snap-gene-0.4, g38494, g17481, g25164, g12362, g43577, g65716, g4125, g6658, g7393, g57888, g40426, maker-scaffold09719-snap-gene-0.6, g71852, g16007, g61783, g20056, g29813, g11997, augustus_masked-scaffold07317-abinit-gene-0.7, maker-scaffold01086-snap-gene-0.28,
g1317, maker-scaffold06070-snap-gene-0.13, g12139, maker-scaffold00213-snap-gene-0.37, g59268, g49049, snap_masked-scaffold02219-abinit-gene-0.16
